A KEGG organism pathway
Organism: Halobacterium noricense (Prokaryotes > Archaea > Methanobacteriota > Halobacterium)
Genes are placed on KEGG's reference pathway by orthology. The organism may not use every step.

Genes:
- LT974_14470: DHH family phosphoesterase [K07462; EC 3.1.-.-]
- LT974_01535: single-stranded DNA binding protein [K07466]

Name of this pathway: Homologous recombination - Halobacterium noricense
KEGG pathway hno03440
Class: Genetic Information Processing > Replication and repair

Homologous recombination (HR) is essential for the accurate repair of DNA double-strand breaks (DSBs), potentially lethal lesions. HR takes place in the late S-G2 phase of the cell cycle and involves the generation of a single-stranded region of DNA, followed by strand invasion, formation of a Holliday junction, DNA synthesis using the intact strand as a template, branch migration and resolution. It is investigated that RecA/Rad51 family proteins play a central role. The breast cancer susceptibility protein Brca2 and the RecQ helicase BLM (Bloom syndrome mutated) are tumor suppressors that maintain genome integrity, at least in part, through HR.
